AGORA2 Faecalibacterium cf prausnitzii KLE1255: Nucleotide interconversion
Organism: Faecalibacterium cf prausnitzii KLE1255
54 reactions and 30 genes.

1. 2,3-Cyclic UMP 3-nucleotidohydrolase, EC 3.1.4.16
   2,3-cyclic UMP(1-) + H2O => 3-UMP(2-) + H+  (cytosol)
   Genes: 748224.3.peg.30

2. 2,3-Cyclic CMP 3-nucleotidohydrolase, EC 3.1.4.16
   2,3-Cyclic CMP + H2O => 3-cmp + H+  (cytosol)
   Genes: 748224.3.peg.30

3. 2,3-Cyclic AMP 3-nucleotidohydrolase, EC 3.1.4.16
   2,3-Cyclic AMP + H2O => 3-AMP(2-) + H+  (cytosol)
   Genes: 748224.3.peg.30

4. 2,3-Cyclic GMP 3-nucleotidohydrolase, EC 3.1.4.16
   2,3-Cyclic GMP + H2O => 3-GMP + H+  (cytosol)
   Genes: 748224.3.peg.30

5. Adenylate Kinase, EC 2.7.4.3
   AMP + ATP <=> 2 ADP  (cytosol)
   Genes: 748224.3.273_17.peg

6. adenylate kinase (dTTP)
   AMP + dTTP <=> ADP + dTDP  (cytosol)
   Genes: 748224.3.273_17.peg

7. Adentylate Kinase (GTP), EC 2.7.4.10, 2.7.4.4
   AMP + GTP <=> ADP + GDP  (cytosol)
   Genes: 748224.3.273_17.peg

8. Adenylate Cyclase, EC 4.6.1.1
   ATP => 3,5-cyclic AMP(1-) + Diphosphate  (cytosol)
   Genes: 748224.3.peg.1039 or 748224.3.peg.1185

9. ADPribose Diphosphatase, EC 3.6.1.13
   ADPribose + H2O => AMP + 2 H+ + alpha-D-Ribose 5-phosphate  (cytosol)
   Genes: 748224.3.peg.866

10. Adenylosuccinate Synthase, EC 6.3.4.4
   L-aspartate + GTP + IMP => N6-(1,2-Dicarboxyethyl)-AMP + GDP + 2 H+ + phosphate  (cytosol)
   Genes: 748224.3.1781.peg or 748224.3.2378.peg

11. 3, 5-Bisphosphate Nucleotidase, EC 3.1.3.7, 3.1.3.97
   H2O + adenosine 3,5-bismonophosphate(4-) => AMP + phosphate  (cytosol)

12. CTP Synthase (NH3), EC 6.3.4.2
   ATP + Ammonium + UTP => ADP + CTP + 2 H+ + phosphate  (cytosol)
   Genes: 748224.3.peg.108

13. adenylate kinase (CTP)
   AMP + CTP <=> ADP + CDP  (cytosol)
   Genes: 748224.3.273_17.peg

14. Cytidylate Kinase (CMP), EC 2.7.4.14, 2.7.4.25
   ATP + CMP <=> ADP + CDP  (cytosol)
   Genes: 748224.3.peg.1629 or 748224.3.peg.2015

15. Ribonucleoside-Diphosphate Reductase (CDP), EC 1.17.4.1
   CDP + Reduced thioredoxin => dCDP + H2O + Oxidized thioredoxin  (cytosol)
   Genes: 748224.3.peg.2645 and 748224.3.peg.2646

16. adenylate kinase (dCTP)
   AMP + dCTP <=> ADP + dCDP  (cytosol)
   Genes: 748224.3.273_17.peg

17. Cytidylate Kinase (dCMP), EC 2.7.4.13, 2.7.4.14, 2.7.4.25
   ATP + dCMP <=> ADP + dCDP  (cytosol)
   Genes: 748224.3.peg.1629 or 748224.3.peg.2015

18. ribonucleoside-triphosphate reductase (CTP), EC 1.17.4.2
   CTP + Reduced thioredoxin => dCTP + H2O + Oxidized thioredoxin  (cytosol)
   Genes: 748224.3.peg.513

19. ATPcytidine 5-Phosphotransferase, EC 2.7.1.213, 2.7.1.48
   ATP + Cytidine => ADP + CMP + H+  (cytosol)
   Genes: 748224.3.peg.1940 or 748224.3.peg.309

20. cytidine kinase (GTP), EC 2.7.1.213, 2.7.1.48
   Cytidine + GTP => CMP + GDP + H+  (cytosol)
   Genes: 748224.3.peg.1940 or 748224.3.peg.309

21. ITPcytidine 5-phosphotransferase, EC 2.7.4.14
   Cytidine + ITP(3-) => CMP + H+ + IDP(3-)  (cytosol)
   Genes: 748224.3.peg.1629 or 748224.3.peg.2015

22. UTPcytidine 5-phosphotransferase, EC 2.7.1.48
   Cytidine + UTP => CMP + H+ + UDP  (cytosol)
   Genes: 748224.3.peg.1940 or 748224.3.peg.309

23. Deoxyguanylate Kinase (dGMP:ATP), EC 2.7.4.12, 2.7.4.13, 2.7.4.8
   ATP + dGMP <=> ADP + dGDP  (cytosol)
   Genes: 748224.3.peg.820

24. adenylate kinase (dGTP)
   AMP + dGTP <=> ADP + dGDP  (cytosol)
   Genes: 748224.3.273_17.peg

25. Deoxyuridine Kinase (ATP:Deoxyuridine), EC 2.7.1.145, 2.7.1.21
   ATP + Deoxyuridine => ADP + dUMP + H+  (cytosol)
   Genes: 748224.3.peg.1421

26. ATP:dUMP Phosphotransferase, EC 3.2.1.18
   ATP + dUMP <=> ADP + dUDP  (cytosol)
   Genes: 748224.3.peg.2453

27. adenylate kinase (dUTP)
   AMP + dUTP <=> ADP + dUDP  (cytosol)
   Genes: 748224.3.273_17.peg

28. Deoxyuridine Phosphorylase, EC 2.4.2.1, 2.4.2.2, 2.4.2.3, 2.4.2.4
   Deoxyuridine + phosphate <=> 2-Deoxy-D-ribose 1-phosphate + uracil  (cytosol)
   Genes: 748224.3.peg.2607 or 748224.3.peg.751 or 748224.3.peg.757

29. IMP Dehydrogenase, EC 1.1.1.205
   H2O + IMP + NAD+ => H+ + NADH + Xanthosine 5-phosphate  (cytosol)
   Genes: 748224.3.809_19.peg

30. GMP Synthase, EC 6.3.5.2
   ATP + L-glutamine + H2O + Xanthosine 5-phosphate => AMP + L-glutamate + GMP + 2 H+ + Diphosphate  (cytosol)
   Genes: 748224.3.2463_17.peg or 748224.3.90_17.peg

31. Guanylate Kinase (GMP:ATP), EC 2.7.4.8
   ATP + GMP <=> ADP + GDP  (cytosol)
   Genes: 748224.3.peg.820

32. guanylate kinase (GMPdATP), EC 2.7.4.8
   dATP + GMP <=> dADP + GDP  (cytosol)
   Genes: 748224.3.peg.820

33. adenylate kinase (dATP)
   AMP + dATP <=> ADP + dADP  (cytosol)
   Genes: 748224.3.273_17.peg

34. ATP:AMP Phosphotransferase Ec:2.7.4.11
   ATP + dAMP(2-) <=> ADP + dADP  (cytosol)
   Genes: 748224.3.peg.273

35. 5-Nucleotidase (GMP), EC 3.1.3.5
   GMP + H2O => Guanosine + phosphate  (cytosol)
   Genes: 748224.3.peg.1341 or 748224.3.peg.446

36. 5-Nucleotidase (XMP), EC 3.1.3.5
   H2O + Xanthosine 5-phosphate => phosphate + xanthosine  (cytosol)
   Genes: 748224.3.peg.1341 or 748224.3.peg.446

37. Purine-Nucleoside Phosphorylase (Xanthosine), EC 2.4.2.-, 2.4.2.1
   phosphate + xanthosine <=> alpha-D-Ribose 1-phosphate + Xanthine  (cytosol)
   Genes: 748224.3.peg.2607 or 748224.3.peg.751

38. Purine-Nucleoside Phosphorylase (Adenosine), EC 2.4.2.1
   Adenosine + phosphate <=> Adenine + alpha-D-Ribose 1-phosphate  (cytosol)
   Genes: 748224.3.peg.2607 or 748224.3.peg.751

39. adenine deaminase, EC 3.5.4.2
   Adenine + H2O + H+ => Hypoxanthine + Ammonium  (cytosol)
   Genes: 748224.3.peg.2618

40. 5-Nucleotidase (dAMP), EC 3.1.3.5, 3.1.3.89
   dAMP(2-) + H2O => 2-deoxyadenosine + phosphate  (cytosol)
   Genes: 748224.3.peg.1341 or 748224.3.peg.446

41. 5-Nucleotidase (AMP), EC 3.1.3.5
   AMP + H2O => Adenosine + phosphate  (cytosol)
   Genes: 748224.3.peg.1341 or 748224.3.peg.446

42. 5-Nucleotidase (dGMP), EC 3.1.3.5, 3.1.3.89
   dGMP + H2O => Deoxyguanosine + phosphate  (cytosol)
   Genes: 748224.3.peg.1341 or 748224.3.peg.446

43. Ribonucleoside-Diphosphate Reductase (ADP), EC 1.17.4.1
   ADP + Reduced thioredoxin => dADP + H2O + Oxidized thioredoxin  (cytosol)
   Genes: 748224.3.peg.2645 and 748224.3.peg.2646

44. Ribonucleoside-Diphosphate Reductase (GDP), EC 1.17.4.1
   GDP + Reduced thioredoxin => dGDP + H2O + Oxidized thioredoxin  (cytosol)
   Genes: 748224.3.peg.2645 and 748224.3.peg.2646

45. Ribonucleoside-Diphosphate Reductase (UDP), EC 1.17.4.1
   Reduced thioredoxin + UDP => dUDP + H2O + Oxidized thioredoxin  (cytosol)
   Genes: 748224.3.peg.2645 and 748224.3.peg.2646

46. ribonucleoside-triphosphate reductase (ATP), EC 1.17.4.2
   ATP + Reduced thioredoxin => dATP + H2O + Oxidized thioredoxin  (cytosol)
   Genes: 748224.3.peg.513

47. ribonucleoside-triphosphate reductase (GTP), EC 1.17.4.2
   GTP + Reduced thioredoxin => dGTP + H2O + Oxidized thioredoxin  (cytosol)
   Genes: 748224.3.peg.513

48. Nucleoside triphosphate tripolyhydrolase, EC 3.1.5.1
   dGTP + H2O => Deoxyguanosine + triphosphate(5-)  (cytosol)
   Genes: 748224.3.peg.799

49. adenylate kinase (Inorganic triphosphate), EC 2.7.4.3
   AMP + triphosphate(5-) <=> ADP + Diphosphate  (cytosol)
   Genes: 748224.3.peg.273

50. ribonucleoside-triphosphate reductase (UTP), EC 1.17.4.2
   Reduced thioredoxin + UTP => dUTP + H2O + Oxidized thioredoxin  (cytosol)
   Genes: 748224.3.peg.513

51. Thymidine Kinase (ATP:Thymidine), EC 2.7.1.145, 2.7.1.21
   ATP + Thymidine => ADP + dTMP + H+  (cytosol)
   Genes: 748224.3.peg.1421

52. DTMP Kinase, EC 2.7.4.12, 2.7.4.13, 2.7.4.9
   ATP + dTMP => ADP + dTDP  (cytosol)
   Genes: 748224.3.peg.1086

53. UMP Kinase, EC 2.7.4.14, 2.7.4.22, 2.7.4.4
   ATP + UMP <=> ADP + UDP  (cytosol)
   Genes: 748224.3.peg.2453

54. Uridine triphosphate:AMP phosphotransferase, EC 2.7.4.10
   AMP + UTP <=> ADP + UDP  (cytosol)
   Genes: 748224.3.273_17.peg

Genes: 748224.3.peg.30, 748224.3.peg.2618, 748224.3.273_17.peg, 748224.3.peg.273, 748224.3.peg.1039, 748224.3.peg.1185, 748224.3.peg.866, 748224.3.1781.peg, 748224.3.2378.peg, 748224.3.peg.108, 748224.3.peg.1940, 748224.3.peg.309, 748224.3.peg.1629, 748224.3.peg.2015, 748224.3.peg.820, 748224.3.peg.1086, 748224.3.peg.1421, 748224.3.peg.2607, 748224.3.peg.751, 748224.3.peg.757, 748224.3.2463_17.peg, 748224.3.90_17.peg, 748224.3.809_19.peg, 748224.3.peg.1341, 748224.3.peg.446, 748224.3.peg.799, 748224.3.peg.2645, 748224.3.peg.2646, 748224.3.peg.513, 748224.3.peg.2453